Organism: Apophysomyces ossiformis. Proteins placed by automatic annotation (unreviewed entries).

Other members. Genes: EC973_005739 (A0A8H7BK36)

Pathway: sphingolipid metabolism (lipid metabolism) in Apophysomyces ossiformis.
